MapMan bin: DNA damage response > nonhomologous end-joining (NHEJ) repair > LIG4-XRCC4 ligase complex > component XRCC4
Species: Manihot esculenta
Database: MapMan bin assignment (MapMan store resource 540)
Identifier: 14.4.3.2
Parent bin: DNA damage response > nonhomologous end-joining (NHEJ) repair > LIG4-XRCC4 ligase complex

Genes assigned to this bin (1):
- LOC110600770 (DNA repair protein XRCC4)
